# Carbohydrate metabolism > nucleotide sugar biosynthesis > UDP-N-acetylglucosamine biosynthesis > de novo biosynthesis

Organism: Panicum hallii
Source: MapMan bin assignment (PLAZA 5.0)

Carbohydrate metabolism > nucleotide sugar biosynthesis > UDP-N-acetylglucosamine biosynthesis > de novo biosynthesis > glutamine:fructose-6-phosphate amidotransferase (2):
Pahal.3G017300, Pahal.8G019500

Carbohydrate metabolism > nucleotide sugar biosynthesis > UDP-N-acetylglucosamine biosynthesis > de novo biosynthesis > glucosamine 6-phosphate N-acetyltransferase (2):
- Pahal.1G372900
- Pahal.2G312800

Carbohydrate metabolism > nucleotide sugar biosynthesis > UDP-N-acetylglucosamine biosynthesis > de novo biosynthesis > N-acetylglucosamine-phosphate mutase (1):
- Pahal.5G521100

Carbohydrate metabolism > nucleotide sugar biosynthesis > UDP-N-acetylglucosamine biosynthesis > de novo biosynthesis > UDP-N-acetylglucosamine pyrophosphorylase (2):
- Pahal.7G289600
- Pahal.6G067800

Identifier: 3.13.9.1
Parent bin: Carbohydrate metabolism > nucleotide sugar biosynthesis > UDP-N-acetylglucosamine biosynthesis
Child terms with annotated genes: Carbohydrate metabolism > nucleotide sugar biosynthesis > UDP-N-acetylglucosamine biosynthesis > de novo biosynthesis > glutamine:fructose-6-phosphate amidotransferase (2); Carbohydrate metabolism > nucleotide sugar biosynthesis > UDP-N-acetylglucosamine biosynthesis > de novo biosynthesis > glucosamine 6-phosphate N-acetyltransferase (2); Carbohydrate metabolism > nucleotide sugar biosynthesis > UDP-N-acetylglucosamine biosynthesis > de novo biosynthesis > N-acetylglucosamine-phosphate mutase (1); Carbohydrate metabolism > nucleotide sugar biosynthesis > UDP-N-acetylglucosamine biosynthesis > de novo biosynthesis > UDP-N-acetylglucosamine pyrophosphorylase (2)
